MapMan bin: DNA damage response > nonhomologous end-joining (NHEJ) repair > protein ADP-ribosyltransferase (PARP3)
Species: Triticum turgidum
Database: MapMan bin assignment (PLAZA 5.0)
Identifier: 14.4.4
Parent bin: DNA damage response > nonhomologous end-joining (NHEJ) repair

Genes assigned to this bin (2):
- TRITD1Av1G192220
- TRITD1Bv1G182650
